MapMan bin: Multi-process regulation > phosphatidylinositol and inositol phosphate system > biosynthesis > phosphatidylinositol synthase (PIS)
Species: Manihot esculenta
Database: MapMan bin assignment (MapMan store resource 540)
Identifier: 27.6.1.1
Parent bin: Multi-process regulation > phosphatidylinositol and inositol phosphate system > biosynthesis

Genes assigned to this bin (1):
- LOC110614124 (CDP-diacylglycerol--inositol 3-phosphatidyltransferase 1)
